Organism: Pan paniscus
Source: Rat Genome Database Pathway Ontology annotations
Evidence codes: ISO sequence orthology

Genes annotated directly (8):
- SH3GLB1 (SH3 domain containing GRB2 like, endophilin B1): ISO PMID:21683788
- GDAP1 (ganglioside induced differentiation associated protein 1): ISO PMID:21683788
- MIEF2 (mitochondrial elongation factor 2): ISO PMID:21683788
- FIS1 (fission, mitochondrial 1): ISO PMID:21683788
- MFF (mitochondrial fission factor): ISO PMID:21683788
- DNM1L (dynamin 1L): ISO PMID:21683788
- MIEF1 (mitochondrial elongation factor 1): ISO PMID:21683788
- MTFP1 (mitochondrial fission process 1): ISO PMID:21683788

Pathway: mitochondria fission pathway
The events leading to fission of mitochondria. Fission allows mitochondria to divide and grow and also to isolate and remove defective organelles.
Identifier: PW:0001998
Parent terms: part of mitochondria dynamics pathway
